Pathway: Butanoate metabolism - Lucilia sericata (common green bottle fly)
KEGG pathway lsq00650
Organism: Lucilia sericata (common green bottle fly) (Eukaryotes > Animals > Insects > Diptera)
The steps and any description are KEGG's general ones. This genome's genes are matched to them by orthology.
Class: Metabolism > Carbohydrate metabolism

[GABA (gamma-Aminobutyrate) shunt (module M00027, complete in this genome)]
1) L-Glutamate => 4-Aminobutanoate. L-Glutamate <=> 4-Aminobutanoate + CO2 (R00261, EC 4.1.1.15). Catalysed by glutamate decarboxylase: Gad1 (119600748).
2) 4-Aminobutanoate <=> Succinate semialdehyde. 4-Aminobutanoate + 2-Oxoglutarate <=> Succinate semialdehyde + L-Glutamate (R01648, EC 2.6.1.19). Catalysed by 4-aminobutyrate aminotransferase / (S)-3-amino-2-methylpropionate transaminase: Gabat (119604475).
3) Succinate semialdehyde => Succinate. Succinate semialdehyde + NAD+ + H2O <=> Succinate + NADH + H+ (R00713, EC 1.2.1.24). Catalysed by succinate-semialdehyde dehydrogenase: Ssadh (119600763).

[Ketone body biosynthesis, acetyl-CoA => acetoacetate/3-hydroxybutyrate/acetone (module M00088, partly present)]
1) Acetyl-CoA <=> Acetoacetyl-CoA. 2 Acetyl-CoA <=> CoA + Acetoacetyl-CoA (R00238, EC 2.3.1.9). Catalysed by acetyl-CoA C-acetyltransferase: 119602328, Acat1 (119604685), Acat2 (119608258).
2) Acetoacetyl-CoA + Acetyl-CoA => (S)-3-Hydroxy-3-methylglutaryl-CoA. Reaction R01978. No gene is listed for this step.
3) (S)-3-Hydroxy-3-methylglutaryl-CoA => Acetoacetate + Acetyl-CoA. (S)-3-Hydroxy-3-methylglutaryl-CoA <=> Acetyl-CoA + Acetoacetate (R01360, EC 4.1.3.4). Catalysed by hydroxymethylglutaryl-CoA lyase: 119616516.
4) Acetoacetate <=> (R)-3-Hydroxybutanoate. (R)-3-Hydroxybutanoate + NAD+ <=> Acetoacetate + NADH + H+ (R01361, EC 1.1.1.30). Catalysed by 3-hydroxybutyrate dehydrogenase: 119601860.
5) From the product of step 3: Acetoacetate => Acetone. Reaction R01366. No gene is listed for this step.

[Further reactions]
* Acetoacetate <=> Acetoacetyl-CoA. Succinyl-CoA + Acetoacetate <=> Succinate + Acetoacetyl-CoA (R00410, EC 2.8.3.5). Catalysed by 3-oxoacid CoA-transferase: 119601044, SCOT (119603673), 119611184.
* Crotonoyl-CoA <=> (S)-3-Hydroxybutanoyl-CoA. (S)-3-Hydroxybutanoyl-CoA <=> Crotonoyl-CoA + H2O (R03026, EC 4.2.1.17). Catalysed by enoyl-CoA hydratase: 119613122, 119613123; enoyl-CoA hydratase / long-chain 3-hydroxyacyl-CoA dehydrogenase: Mtpalpha (119607014).
* 2-Oxoglutarate => 2-Hydroxyglutarate. 2-Hydroxyglutarate + FAD <=> 2-Oxoglutarate + FADH2 (R03534, EC 1.1.99.2). Catalysed by 2-hydroxyglutarate dehydrogenase: L2HGDH (119612048).

[Modules complete in this genome]
* GABA (gamma-Aminobutyrate) shunt (M00027)
